GnRH signaling pathway - Chelonia mydas (green sea turtle)
KEGG pathway cmy04912
Organism: Chelonia mydas (green sea turtle) (Eukaryotes > Animals > Reptiles > Testudines)
The steps and any description are KEGG's general ones. This genome's genes are matched to them by orthology.
Class: Organismal Systems > Endocrine system

Gonadotropin-releasing hormone (GnRH) secretion from the hypothalamus acts upon its receptor in the anterior pituitary to regulate the production and release of the gonadotropins, LH and FSH. The GnRHR is coupled to Gq/11 proteins to activate phospholipase C which transmits its signal to diacylglycerol (DAG) and inositol 1,4,5-trisphosphate (IP3). DAG activates the intracellular protein kinase C (PKC) pathway and IP3 stimulates release of intracellular calcium. In addition to the classical Gq/11, coupling of Gs is occasionally observed in a cell-specific fashion. Signaling downstream of protein kinase C (PKC) leads to transactivation of the epidermal growth factor (EGF) receptor and activation of mitogen-activated protein kinases (MAPKs), including extracellular-signal-regulated kinase (ERK), Jun N-terminal kinase (JNK) and p38 MAPK. Active MAPKs translocate to the nucleus, resulting in activation of transcription factors and rapid induction of early genes.

Interactions and regulation (reference wiring, genes placed by orthology)
* GNRH1/102933975 [GNRH] activates 102939355 [GNRHR]/102943021 [GNRHR]/102945967 [GNRHR].
* 102939355 [GNRHR]/102943021 [GNRHR]/102945967 [GNRHR] activates GNAS and GNAQ/GNA11.
* GNAS activates ADCY1 group (ADCY1, ADCY2, ADCY3, ADCY4, ADCY5, ADCY6, ADCY7, ADCY8, ADCY9).
* ADCY1 group is linked to PRKACB group (PRKACB, 102930962 [PKA], 102937534 [PKA], 102937758 [PKA], 119564816 [PKA]) via 3',5'-Cyclic AMP.
* PRKACB group activates ATF4 by phosphorylation.
* GNAQ/GNA11 activates PLCB2 group (PLCB2, PLCB3, PLCB1, PLCB4).
* PLCB2 group is linked to ITPR1/ITPR2/ITPR3 via D-myo-Inositol 1,4,5-trisphosphate.
* PLCB2 group is linked to PRKCA/PRKCB/PRKCD via Diacylglycerol.
* ITPR1/ITPR2/ITPR3 is linked to CALM1 group (CALM1, CALML6, CALM2, CALML4, CALM3, 102930460 [CALM], 102933404 [CALM]) via Calcium cation.
* CALM1 group activates CAMK2B group (CAMK2B, CAMK2D, CAMK2G, CAMK2A).
* PRKCA/PRKCB/PRKCD acts indirectly on MAP3K1 group (MAP3K1, MAP3K2, MAP3K3, MAP3K4, 102931859 [MAP3K3]), MAPK7, PLA2G4A group (PLA2G4A, 102930792 [PLA2G4], 102936869 [PLA2G4], 102937094 [PLA2G4], 102937323 [PLA2G4], 102937553 [PLA2G4], 102937778 [PLA2G4], 102938233 [PLA2G4], 102942934 [PLA2G4], 102947510 [PLA2G4], 102947735 [PLA2G4], 119567853 [PLA2G4]), PLD1, SRC, PTK2B and MMP14.
* PRKCA/PRKCB/PRKCD activates RAF1 by phosphorylation.
* MAP3K1 group activates MAP2K3/MAP2K6 by phosphorylation.
* MAP2K3/MAP2K6 activates MAPK14 group (MAPK14, MAPK11, MAPK12, MAPK13) by phosphorylation.
* MMP14 binds MMP2.
* MMP2 activates HBEGF.
* HBEGF activates EGFR.
* EGFR activates GRB2.
* GRB2 activates SOS2/SOS1.
* SOS2/SOS1 activates HRAS/KRAS/102943017 [KRAS].
* HRAS/KRAS/102943017 [KRAS] activates RAF1.
* RAF1 activates MAP2K1/MAP2K2 by phosphorylation.
* MAP2K1/MAP2K2 activates MAPK3/MAPK1 by phosphorylation.
* MAPK3/MAPK1 activates EGR1 by phosphorylation.
* SRC acts indirectly on CDC42.
* SRC activates EGFR by phosphorylation.
* SRC indirectly activates HRAS/KRAS/102943017 [KRAS].
* CDC42 acts indirectly on MAP3K1.
* MAP3K1 activates MAP2K4/MAP2K7 by phosphorylation.
* MAP2K4/MAP2K7 activates MAPK10/MAPK9/MAPK8 by phosphorylation.
* MAPK10/MAPK9/MAPK8 activates JUN by phosphorylation.

Genes
* MAP2K4 (102929430): dual specificity mitogen-activated protein kinase kinase 4 isoform X1 [K04430; EC 2.7.12.2]
* SOS2 (102929489): son of sevenless homolog 2 isoform X1 [K03099]
* RAF1 (102929883): RAF proto-oncogene serine/threonine-protein kinase isoform X1 [K04366; EC 2.7.11.1]
* 102930460: calmodulin-1 [K02183]
* ADCY2 (102930552): adenylate cyclase type 2 isoform X1 [K08042; EC 4.6.1.1]
* MAP3K3 (102930570): mitogen-activated protein kinase kinase kinase 3 [K04421; EC 2.7.11.25]
* 102930792: cytosolic phospholipase A2 gamma isoform X1 [K16342; EC 3.1.1.4]
* ADCY8 (102930804): adenylate cyclase type 8 isoform X1 [K08048; EC 4.6.1.1]
* 102930962: cAMP-dependent protein kinase catalytic subunit alpha isoform X3 [K04345; EC 2.7.11.11]
* PLCB2 (102931046): 1-phosphatidylinositol 4,5-bisphosphate phosphodiesterase beta-2 isoform X2 [K05858; EC 3.1.4.11]
* CDC42 (102931327): cell division control protein 42 homolog isoform X1 [K04393]
* MAP2K2 (102931357): dual specificity mitogen-activated protein kinase kinase 2 [K04369; EC 2.7.12.2]
* CGA (102931360): glycoprotein hormones alpha chain [K08522]
* HBEGF (102931453): proheparin-binding EGF-like growth factor [K08523]
* 102931859: mitogen-activated protein kinase kinase kinase 3 isoform X2 [K04421; EC 2.7.11.25]
* CALM1 (102932045): calmodulin-1 isoform X2 [K02183]
* PLCB3 (102932254): 1-phosphatidylinositol 4,5-bisphosphate phosphodiesterase beta-3 isoform X1 [K05858; EC 3.1.4.11]
* MAP2K7 (102932325): dual specificity mitogen-activated protein kinase kinase 7 isoform X9 [K04431; EC 2.7.12.2]
* MAPK3 (102932555): mitogen-activated protein kinase 3 isoform X1 [K04371; EC 2.7.11.24]
* GNRH1 (102932606): progonadoliberin-1 [K05252]
* MAPK10 (102932835): mitogen-activated protein kinase 10 isoform X4 [K04440; EC 2.7.11.24]
* CAMK2B (102932986): calcium/calmodulin-dependent protein kinase type II subunit beta isoform X1 [K04515; EC 2.7.11.17]
* EGFR (102933326): epidermal growth factor receptor isoform X2 [K04361; EC 2.7.10.1]
* 102933404: calmodulin-A [K02183]
* 102933975: gonadotropin-releasing hormone [K05252]
* GNAS (102934181): guanine nucleotide-binding protein G(s) subunit alpha isoform X1 [K04632]
* CACNA1D (102934282): voltage-dependent L-type calcium channel subunit alpha-1D isoform X1 [K04851]
* PLA2G4A (102934468): cytosolic phospholipase A2 isoform X1 [K16342; EC 3.1.1.4]
* MAPK9 (102934812): mitogen-activated protein kinase 9 isoform X4 [K04440; EC 2.7.11.24]
* MAPK14 (102934859): mitogen-activated protein kinase 14 isoform X3 [K04441; EC 2.7.11.24]
* MAPK8 (102935187): mitogen-activated protein kinase 8 isoform X1 [K04440; EC 2.7.11.24]
* CAMK2D (102935217): calcium/calmodulin-dependent protein kinase type II subunit delta isoform X13 [K04515; EC 2.7.11.17]
* CAMK2G (102935773): calcium/calmodulin-dependent protein kinase type II subunit gamma isoform X1 [K04515; EC 2.7.11.17]
* MAP3K4 (102936228): mitogen-activated protein kinase kinase kinase 4 isoform X1 [K04428; EC 2.7.11.25]
* 102936869: cytosolic phospholipase A2 zeta [K16342; EC 3.1.1.4]
* 102937094: cytosolic phospholipase A2 epsilon [K16342; EC 3.1.1.4]
* JUN (102937264): transcription factor AP-1 [K04448]
* ADCY5 (102937309): adenylate cyclase type 5 [K08045; EC 4.6.1.1]
* 102937323: cytosolic phospholipase A2 epsilon [K16342; EC 3.1.1.4]
* CALML6 (102937453): calmodulin-like protein 6 [K02183]
* 102937534: cAMP-dependent protein kinase catalytic subunit alpha-like [K04345; EC 2.7.11.11]
* 102937553: cytosolic phospholipase A2 epsilon [K16342; EC 3.1.1.4]
* 102937758: cAMP-dependent protein kinase catalytic subunit alpha isoform X1 [K04345; EC 2.7.11.11]
* 102937778: cytosolic phospholipase A2 epsilon isoform X1 [K16342; EC 3.1.1.4]
* MAPK11 (102938087): mitogen-activated protein kinase 11 isoform X6 [K04441; EC 2.7.11.24]
* 102938233: cytosolic phospholipase A2 beta [K16342; EC 3.1.1.4]
* MAPK7 (102938366): mitogen-activated protein kinase 7 isoform X1 [K04464; EC 2.7.11.24]
* MAP3K1 (102938448): mitogen-activated protein kinase kinase kinase 1 isoform X1 [K04416; EC 2.7.11.25]
* CAMK2A (102938664): calcium/calmodulin-dependent protein kinase type II subunit alpha isoform X1 [K04515; EC 2.7.11.17]
* ADCY1 (102939135): adenylate cyclase type 1 [K08041; EC 4.6.1.1]
* ITPR3 (102939145): inositol 1,4,5-trisphosphate receptor type 3 isoform X2 [K04960]
* 102939355: gonadotropin-releasing hormone II receptor [K04280]
* MAP2K3 (102939584): dual specificity mitogen-activated protein kinase kinase 3 isoform X2 [K04432; EC 2.7.12.2]
* SRC (102939716): proto-oncogene tyrosine-protein kinase Src isoform X1 [K05704; EC 2.7.10.2]
* CACNA1C (102940198): voltage-dependent L-type calcium channel subunit alpha-1C isoform X1 [K04850]
* MAPK12 (102940215): mitogen-activated protein kinase 12 isoform X1 [K04441; EC 2.7.11.24]
* GNAQ (102941281): guanine nucleotide-binding protein G(q) subunit alpha isoform X1 [K04634]
* FSHB (102941290): follitropin subunit beta isoform X2 [K05250]
* MAPK13 (102941338): mitogen-activated protein kinase 13 isoform X1 [K04441; EC 2.7.11.24]
* MAP3K2 (102941356): mitogen-activated protein kinase kinase kinase 2 isoform X2 [K04420; EC 2.7.11.25]
* KRAS (102941364): GTPase KRas isoform X1 [K07827]
* ADCY3 (102941584): adenylate cyclase type 3 isoform X1 [K08043; EC 4.6.1.1]
* PRKCA (102941618): protein kinase C alpha type isoform X2 [K02677; EC 2.7.11.13]
* ITPR1 (102941719): inositol 1,4,5-trisphosphate receptor type 1 isoform X2 [K04958]
* ATF4 (102941988): cyclic AMP-dependent transcription factor ATF-4 [K04374]
* PLCB1 (102942020): 1-phosphatidylinositol 4,5-bisphosphate phosphodiesterase beta-1 isoform X1 [K05858; EC 3.1.4.11]
* PRKCB (102942074): protein kinase C beta type isoform X1 [K19662; EC 2.7.11.13]
* EGR1 (102942096): early growth response protein 1 [K09203]
* ADCY6 (102942183): LOW QUALITY PROTEIN: adenylate cyclase type 6 [K08046; EC 4.6.1.1]
* MAPK1 (102942218): mitogen-activated protein kinase 1 isoform X1 [K04371; EC 2.7.11.24]
* PLCB4 (102942246): 1-phosphatidylinositol 4,5-bisphosphate phosphodiesterase beta-4 isoform X8 [K05858; EC 3.1.4.11]
* SOS1 (102942399): son of sevenless homolog 1 isoform X1 [K03099]
* ITPR2 (102942754): inositol 1,4,5-trisphosphate receptor type 2 isoform X1 [K04959]
* 102942934: cytosolic phospholipase A2 gamma isoform X3 [K16342; EC 3.1.1.4]
* MAP2K6 (102942953): dual specificity mitogen-activated protein kinase kinase 6 [K04433; EC 2.7.12.2]
* 102943017: GTPase KRas [K07827]
* 102943021: gonadotropin-releasing hormone II receptor [K04280]
* PRKACB (102943305): cAMP-dependent protein kinase catalytic subunit beta isoform X1 [K04345; EC 2.7.11.11]
* MMP14 (102943947): matrix metalloproteinase-14 [K07763; EC 3.4.24.80]
* PTK2B (102944545): protein-tyrosine kinase 2-beta isoform X1 [K05871; EC 2.7.10.2]
* GRB2 (102945306): growth factor receptor-bound protein 2 isoform X1 [K04364]
* MAP2K1 (102945547): dual specificity mitogen-activated protein kinase kinase 1 isoform X1 [K04368; EC 2.7.12.2]
* PLD1 (102945664): phospholipase D1 isoform X1 [K01115; EC 3.1.4.4]
* ADCY9 (102945804): adenylate cyclase type 9 isoform X1 [K08049; EC 4.6.1.1]
* GNA11 (102945827): guanine nucleotide-binding protein subunit alpha-11 [K04635]
* PRKCD (102945932): protein kinase C delta type isoform X1 [K06068; EC 2.7.11.13]
* 102945967: gonadotropin-releasing hormone II receptor [K04280]
* MMP2 (102946066): 72 kDa type IV collagenase [K01398; EC 3.4.24.24]
* ADCY7 (102946407): adenylate cyclase type 7 isoform X1 [K08047; EC 4.6.1.1]
* HRAS (102946454): GTPase HRas [K02833]
* ADCY4 (102946725): adenylate cyclase type 4 [K08044; EC 4.6.1.1]
* CALM2 (102947195): calmodulin-2 [K02183]
* CALML4 (102947444): calmodulin-like protein 4 [K02183]
* 102947510: cytosolic phospholipase A2 zeta [K16342; EC 3.1.1.4]
* 102947735: cytosolic phospholipase A2 epsilon [K16342; EC 3.1.1.4]
* CACNA1S (114020321): voltage-dependent L-type calcium channel subunit alpha-1S isoform X1 [K04857]
* CALM3 (119564375): calmodulin-3 [K02183]
* 119564816: cAMP-dependent protein kinase catalytic subunit alpha-like isoform X2 [K04345; EC 2.7.11.11]
* 119567853: cytosolic phospholipase A2 gamma [K16342; EC 3.1.1.4]

Compounds on the reference map, across all species
Calcium cation; Diacylglycerol; Arachidonate; Phosphatidate; 3',5'-Cyclic AMP; D-myo-Inositol 1,4,5-trisphosphate

Related pathways
* MAPK signaling pathway; Calcium signaling pathway; Cytokine-cytokine receptor interaction; Neuroactive ligand-receptor interaction
